Valine, leucine, and isoleucine metabolism in Oceanobacillus jeddahense S5
Subsystem of AGORA2 Oceanobacillus jeddahense S5, a genome-scale metabolic model of Oceanobacillus jeddahense S5, version 2.01. It holds 40 reactions and 42 genes.
Reactions are grouped by the subsystem they have in other AGORA2 strains.

- (R)-2,3-Dihydroxy-3-methylpentanoate + Nicotinamide adenine dinucleotide phosphate <=> (R)-3-Hydroxy-3-methyl-2-oxopentanoate + proton + Nicotinamide adenine dinucleotide phosphate - reduced in the cytoplasm. (R)-2,3-Dihydroxy-3-methylpentanoate:NADP+ oxidoreductase (EC 1.1.1.86), encoded by BN986_RS06055. MetaNetX MNXR83171.
- (S)-2-Aceto-2-hydroxybutanoate <=> (R)-3-Hydroxy-3-methyl-2-oxopentanoate in the cytoplasm. (S)-2-Aceto-2-hydroxybutanoate isomerase (EC 1.1.1.86, 5.4.99.3), encoded by BN986_RS06055. MetaNetX MNXR76597.
- 2-methylbutanoyl-CoA(4-) + dihydrolipoamide <=> S-(2-Methylbutanoyl)-dihydrolipoamide + Coenzyme A in the cytoplasm. (S)-2-methylbutanoyl-CoA:enzyme N6-(dihydrolipoyl)lysine S-(2-methylbutanoyl)transferase (EC 2.3.1.168), encoded by BN986_RS15035. MetaNetX MNXR80058.
- dihydrolipoamide + Isovaleryl-CoA <=> S-(2-Methylbutanoyl)-dihydrolipoamide + Coenzyme A in the cytoplasm. 3-methylbutanoyl-CoA:enzyme N6-(dihydrolipoyl)lysine (EC 2.3.1.168), encoded by BN986_RS15035. MetaNetX MNXR80105.
- 2-Methyl-1-hydroxybutyl-TPP + lipoamide <=> S-(2-Methylbutanoyl)-dihydrolipoamide + Thiamine diphosphate in the cytoplasm. LPAMMBT2 (EC 1.2.4.4), encoded by BN986_RS15045 and BN986_RS15040. MetaNetX MNXR80309.
- 3-methyl-2-oxobutanoate + proton + Thiamine diphosphate => 2-Methyl-1-hydroxypropyl-TPP + Carbon dioxide in the cytoplasm. Branched-chain alpha-keto acid dehydrogenase, E1 component, beta subunit (EC 1.2.4.4), encoded by BN986_RS15045 and BN986_RS15040. MetaNetX MNXR75110.
- 2-Methyl-1-hydroxypropyl-TPP + lipoamide <=> S-(2-Methylpropanoyl)-dihydrolipoamide + Thiamine diphosphate in the cytoplasm. LPAMMPT (EC 1.2.4.4), encoded by BN986_RS15045 and BN986_RS15040. MetaNetX MNXR80306.
- dihydrolipoamide + isobutyryl-CoA(4-) <=> S-(2-Methylpropanoyl)-dihydrolipoamide + Coenzyme A in the cytoplasm. 2-methylpropanoyl-coa[c]:enzyme N6-(dihydrolipoyl)lysine (EC 2.3.1.168), encoded by BN986_RS15035. MetaNetX MNXR79575.
- 3-methyl-2-oxopentanoate + proton + Thiamine diphosphate => 2-Methyl-1-hydroxybutyl-TPP + Carbon dioxide in the cytoplasm. 3 methyl 2 oxopentanoate decarboxylase (EC 1.2.4.4), encoded by BN986_RS15045 and BN986_RS15040. MetaNetX MNXR80308.
- 4-methyl-2-oxopentanoate + proton + Thiamine diphosphate => 3-Methyl-1-hydroxybutyl-TPP + Carbon dioxide in the cytoplasm. 4-methyl-2-oxopentanoate decarboxylase (EC 1.2.4.4), encoded by BN986_RS15040 and BN986_RS15045. MetaNetX MNXR75112.
- 3-Methyl-1-hydroxybutyl-TPP + lipoamide <=> S-(3-Methylbutanoyl)-dihydrolipoamide + Thiamine diphosphate in the cytoplasm. LPAMMBT (EC 1.2.4.4), encoded by BN986_RS15040 and BN986_RS15045. MetaNetX MNXR80307.
- 2-Oxobutanoate + Hydroxy ethyl Thiamin diphosphate <=> (S)-2-Aceto-2-hydroxybutanoate + Thiamine diphosphate in the cytoplasm. (S)-2-Aceto-2-hydroxybutanoate pyruvate-lyase (carboxylating) (EC 2.2.1.6), encoded by (BN986_RS06045 or BN986_RS04845) and BN986_RS06050. MetaNetX MNXR79679.
- proton + Pyruvate + Thiamine diphosphate => Carbon dioxide + Hydroxy ethyl Thiamin diphosphate in the cytoplasm. pyruvatethiamin diphosphate acetaldehydetransferase (EC 2.2.1.6), encoded by ((BN986_RS04845 or BN986_RS06045) and BN986_RS06050) or (BN986_RS10900 and BN986_RS10905). MetaNetX MNXR73600.
- (S)-2-Acetolactate + Thiamine diphosphate <=> Hydroxy ethyl Thiamin diphosphate + Pyruvate in the cytoplasm. 2-Acetolactate pyruvate-lyase (carboxylating) (EC 2.2.1.6), encoded by BN986_RS06050 and (BN986_RS06045 or BN986_RS04845). MetaNetX MNXR70454.
- S-Acetyldihydrolipoamide + Thiamine diphosphate => Hydroxy ethyl Thiamin diphosphate + lipoamide in the cytoplasm. Lipoamide synthase (EC 1.2.4.1), encoded by BN986_RS10905 and BN986_RS10900. MetaNetX MNXR79609.
- 2 2-methylbutanoyl-CoA(4-) + O2 => 2 2-methylcrotonoyl-CoA(4-) + 2 Water in the cytoplasm. (S)-2-methylbutanoyl-CoA:oxygen 2,3-oxidoreductase (EC 1.3.8.1), encoded by BN986_RS09625 or BN986_RS03330 or BN986_RS06905 or BN986_RS03335 or BN986_RS19085 or BN986_RS07195. MetaNetX MNXR79601.
- Flavin adenine dinucleotide oxidized + Isovaleryl-CoA <=> 3-methylbut-2-enoyl-CoA(4-) + Flavin adenine dinucleotide reduced in the cytoplasm. 3-Methylbutanoyl-CoA:(acceptor) 2,3-oxidoreductase (EC 1.3.8.4), encoded by BN986_RS25025. MetaNetX MNXR81484.
- 3-methylbut-2-enoyl-CoA(4-) + ATP + Bicarbonate => trans-3-methylglutaconyl-CoA(5-) + ADP + proton + hydrogenphosphate in the cytoplasm. Methylcrotonyl-CoA carboxylase ireversible (EC 6.4.1.4), encoded by BN986_RS25045 and unknown gene.
- Hydroxymethylglutaryl-CoA <=> trans-3-methylglutaconyl-CoA(5-) + Water in the cytoplasm. (S)-3-Hydroxy-3-methylglutaryl-CoA hydro-lyase (EC 4.2.1.18), encoded by BN986_RS25040. MetaNetX MNXR3519.
- 2 isobutyryl-CoA(4-) + O2 => 2 2-Methylprop-2-enoyl-CoA + 2 Water in the cytoplasm. acyl-CoA dehydrogenase (Isobutiryl-CoA) (EC 1.3.8.1), encoded by BN986_RS07195 or BN986_RS19085 or BN986_RS03335 or BN986_RS06905 or BN986_RS03330 or BN986_RS09625. MetaNetX MNXR428.
- (R)-2,3-Dihydroxy-3-methylbutanoate => 3-methyl-2-oxobutanoate + Water in the cytoplasm. dihydroxy-acid dehydratase (2,3-dihydroxy-3-methylbutanoate) (EC 4.2.1.9), encoded by BN986_RS19445 or BN986_RS06040 or BN986_RS17445. MetaNetX MNXR68691.
- 3-Carboxy-3-hydroxy-4-methylpentanoate + Coenzyme A + proton <=> 3-methyl-2-oxobutanoate + Acetyl-CoA + Water in the cytoplasm. 3-methyl-2-oxobutanoate synthase (EC 2.3.3.13, 4.1.3.12), encoded by BN986_RS23235 or BN986_RS06060. MetaNetX MNXR3135.
- Water + Nicotinamide adenine dinucleotide + L-valine <=> 3-methyl-2-oxobutanoate + proton + Nicotinamide adenine dinucleotide - reduced + Ammonium in the cytoplasm. Valine dehydrogenase (NAD+) (EC 1.4.1.23), encoded by BN986_RS15060. MetaNetX MNXR93715.
- 2-Oxoglutarate + L-valine <=> 3-methyl-2-oxobutanoate + L-glutamate in the cytoplasm. Valine Transaminase (EC 2.6.1.42, 2.6.1.6), encoded by BN986_RS06020. KEGG R01214; MetaNetX MNXR96230.
- 2-Oxoglutarate + L-isoleucine <=> 3-methyl-2-oxopentanoate + L-glutamate in the cytoplasm. Isoleucine Transaminase (EC 2.6.1.42), encoded by BN986_RS06020. Rhea 24804; KEGG R02199; MetaNetX MNXR96228.
- 2-Oxoglutarate + L-leucine <=> 4-methyl-2-oxopentanoate + L-glutamate in the cytoplasm. Leucine Transaminase (EC 2.6.1.42, 2.6.1.6, 2.6.1.67), encoded by BN986_RS06020. Rhea 18324; KEGG R01090; MetaNetX MNXR96229.
- (R)-2,3-Dihydroxy-3-methylpentanoate => 3-methyl-2-oxopentanoate + Water in the cytoplasm. Dihydroxy-acid dehydratase (2,3-dihydroxy-3-methylpentanoate) (EC 4.2.1.9), encoded by BN986_RS19445 or BN986_RS17445 or BN986_RS06040. MetaNetX MNXR79704.
- 3-hydroxy-2-methylpropanoate + Nicotinamide adenine dinucleotide => 2-methyl-3-oxopropanoate + proton + Nicotinamide adenine dinucleotide - reduced in the cytoplasm. 3 hydroxyisobutyrate dehydrogenase (EC 1.1.1.31), encoded by BN986_RS07185 or BN986_RS05660 or BN986_RS19075 or BN986_RS13335 or BN986_RS06915. MetaNetX MNXR2960.
- 2-methyl-3-oxopropanoate + Coenzyme A + Nicotinamide adenine dinucleotide => Carbon dioxide + Nicotinamide adenine dinucleotide - reduced + Propanoyl-CoA in the cytoplasm. methylmalonate-semialdehyde dehydrogenase (EC 1.2.1.27), encoded by BN986_RS17745. MetaNetX MNXR3609.
- 3-Carboxy-2-hydroxy-4-methylpentanoate + Nicotinamide adenine dinucleotide <=> 3-Carboxy-4-methyl-2-oxopentanoate + proton + Nicotinamide adenine dinucleotide - reduced in the cytoplasm. 3-isopropylmalate dehydrogenase (EC 1.1.1.85), encoded by BN986_RS02065 or BN986_RS06065. MetaNetX MNXR3132.
- 3-Carboxy-2-hydroxy-4-methylpentanoate <=> 2-Isopropylmaleate + Water in the cytoplasm. 3-isopropylmalate dehydratase (EC 4.2.1.33), encoded by BN986_RS04715 or BN986_RS06075 or BN986_RS06070 or BN986_RS04710 or ((BN986_RS06070 or BN986_RS04710) and (BN986_RS06075 or BN986_RS04715)). MetaNetX MNXR3134.
- 2-Isopropylmaleate + Water <=> 3-Carboxy-3-hydroxy-4-methylpentanoate in the cytoplasm. 2-isopropylmalate hydratase (EC 4.2.1.33), encoded by BN986_RS06075 or BN986_RS04715 or BN986_RS06070 or BN986_RS04710 or ((BN986_RS06075 or BN986_RS04715) and (BN986_RS04710 or BN986_RS06070)). MetaNetX MNXR3133.
- (R)-2,3-Dihydroxy-3-methylbutanoate + Nicotinamide adenine dinucleotide phosphate <=> (S)-2-Acetolactate + proton + Nicotinamide adenine dinucleotide phosphate - reduced in the cytoplasm. ketol-acid reductoisomerase (2,3-dihydroxy-3-methylbutanoate) (EC 1.1.1.86), encoded by BN986_RS06055. MetaNetX MNXR69294.
- (S)-2-Acetolactate <=> 2-Oxo-3-hydroxyisovalerate in the cytoplasm. (S)-2-Acetolactate isomerase (EC 5.4.99.3, 1.1.1.86), encoded by BN986_RS06055. MetaNetX MNXR74397.
- (R)-2,3-Dihydroxy-3-methylbutanoate + Nicotinamide adenine dinucleotide phosphate <=> 2-Oxo-3-hydroxyisovalerate + proton + Nicotinamide adenine dinucleotide phosphate - reduced in the cytoplasm. ketol-acid reductoisomerase (2,3-dihydroxy-3-methylbutanoate) (EC 1.1.1.86), encoded by BN986_RS06055. MetaNetX MNXR74267.
- Water + L-leucine + Nicotinamide adenine dinucleotide => 4-methyl-2-oxopentanoate + proton + Nicotinamide adenine dinucleotide - reduced + Ammonium in the cytoplasm. L-leucine:NAD+ oxidoreductase(deaminating) irreversible, encoded by BN986_RS15060.
- Water + L-isoleucine + Nicotinamide adenine dinucleotide => 3-methyl-2-oxopentanoate + proton + Nicotinamide adenine dinucleotide - reduced + Ammonium in the cytoplasm. ile-L[c]:nad[c]+ oxidoreductase(deaminating) irreversible, encoded by BN986_RS15060.
- 2-methylacetoacetyl-CoA(4-) + Coenzyme A => Acetyl-CoA + Propanoyl-CoA in the cytoplasm. 2-Methylacetyl-CoA thiolase (EC 2.3.1.16), encoded by BN986_RS03320 or BN986_RS19090 or BN986_RS07190 or BN986_RS06920. MetaNetX MNXR342.
- Coenzyme A + 3-oxopropanoate + Nicotinamide adenine dinucleotide => Acetyl-CoA + Carbon dioxide + Nicotinamide adenine dinucleotide - reduced in the cytoplasm. methylmalonate-semialdehyde dehydrogenase (malonic semialdehyde) (EC 1.2.1.27), encoded by BN986_RS17745. MetaNetX MNXR3607.
- Acetoacetate + Succinyl-CoA => Acetoacetyl-CoA + Succinate in the cytoplasm. 3-oxoacid CoA-transferase (Succinyl-CoA: acetoacetate) (EC 2.8.3.5), encoded by BN986_RS19065.